# Glycerophospholipid metabolism - Xenorhabdus stockiae
KEGG pathway xsk00564
Organism: Xenorhabdus stockiae (Prokaryotes > Bacteria > Enterobacteria > Xenorhabdus)
Projected from a reference pathway through KEGG orthologs, so not all of it need apply to this organism.
Only part of this genome's gene assignments is listed here.
Class: Metabolism > Lipid metabolism

Phosphatidylethanolamine (PE) biosynthesis, PA => PS => PE (module M00093, complete in this genome)
1. Phosphatidate => CDP-diacylglycerol. Reaction R01799.
2. CDP-diacylglycerol => Phosphatidylserine. CDP-diacylglycerol + L-Serine <=> CMP + Phosphatidylserine (R01800, EC 2.7.8.8). Catalysed by CDP-diacylglycerol---serine O-phosphatidyltransferase: pssA (AB0856_002997).
3. Phosphatidylserine => Phosphatidylethanolamine. Phosphatidylserine <=> Phosphatidylethanolamine + CO2 (R02055, EC 4.1.1.65). Catalysed by phosphatidylserine decarboxylase: asd (AB0856_003717).

Further reactions
Phosphatidylcholine => Choline phosphate + 1,2-Diacyl-sn-glycerol. Phosphatidylcholine + H2O <=> 1,2-Diacyl-sn-glycerol + Choline phosphate (R01312, EC 3.1.4.3). Catalysed by phospholipase C: AB0856_001764.
Phosphatidylcholine => 1-Acyl-sn-glycero-3-phosphocholine. Phosphatidylcholine + H2O <=> 1-Acyl-sn-glycero-3-phosphocholine + Fatty acid (R01315, EC 3.1.1.4). Catalysed by phospholipase A1/A2: pldA (AB0856_003727).
Phosphatidylcholine => 2-Acyl-sn-glycero-3-phosphocholine. Phosphatidylcholine + H2O <=> 2-Acyl-sn-glycero-3-phosphocholine + Fatty acid (R01316, EC 3.1.1.32). Catalysed by phospholipase A1/A2: pldA.
sn-Glycero-3-phosphocholine => sn-Glycerol 3-phosphate + Choline. sn-Glycero-3-phosphocholine + H2O <=> Choline + sn-Glycerol 3-phosphate (R01030, EC 3.1.4.46). Catalysed by glycerophosphoryl diester phosphodiesterase: glpQ (AB0856_000415).
sn-Glycerol 3-phosphate <=> Glycerone phosphate. sn-Glycerol 3-phosphate + NAD+ <=> Glycerone phosphate + NADH + H+ (R00842, EC 1.1.1.94). Catalysed by glycerol-3-phosphate dehydrogenase (NAD(P)+): gpsA (AB0856_003904).
sn-Glycerol 3-phosphate <=> Glycerone phosphate. sn-Glycerol 3-phosphate + NADP+ <=> Glycerone phosphate + NADPH + H+ (R00844, EC 1.1.1.94). Catalysed by glycerol-3-phosphate dehydrogenase (NAD(P)+): gpsA.
sn-Glycerol 3-phosphate <=> Glycerone phosphate. sn-Glycerol 3-phosphate + FAD <=> Glycerone phosphate + FADH2 (R00848, EC 1.1.5.3). Catalysed by glycerol-3-phosphate dehydrogenase: glpD (AB0856_000156), glpA (AB0856_000424).
sn-Glycerol 3-phosphate => 1-Acyl-sn-glycerol 3-phosphate. sn-Glycerol 3-phosphate + Acyl-CoA <=> 1-Acyl-sn-glycerol 3-phosphate + CoA (R00851, EC 2.3.1.15). Catalysed by glycerol-3-phosphate O-acyltransferase: plsB (AB0856_000794).
Phosphatidylserine => 2-Acyl-sn-glycero-3-phosphoserine. Phosphatidylserine + H2O <=> 2-Acyl-sn-glycero-3-phosphoserine + Fatty acid (R04034, EC 3.1.1.32). Catalysed by phospholipase A1/A2: pldA.
Phosphatidylethanolamine => Ethanolamine phosphate + 1,2-Diacyl-sn-glycerol. Phosphatidylethanolamine + H2O <=> 1,2-Diacyl-sn-glycerol + Ethanolamine phosphate (R02052, EC 3.1.4.3). Catalysed by phospholipase C: AB0856_001764.
Phosphatidylethanolamine => 1-Acyl-sn-glycero-3-phosphoethanolamine. Phosphatidylethanolamine + H2O <=> 1-Acyl-sn-glycero-3-phosphoethanolamine + Fatty acid (R02053, EC 3.1.1.4). Catalysed by phospholipase A1/A2: pldA.
sn-Glycero-3-phosphoethanolamine => Ethanolamine + sn-Glycerol 3-phosphate. sn-Glycero-3-phosphoethanolamine + H2O <=> Ethanolamine + sn-Glycerol 3-phosphate (R01470, EC 3.1.4.46). Catalysed by glycerophosphoryl diester phosphodiesterase: glpQ.
Phosphatidylethanolamine => 2-Acyl-sn-glycero-3-phosphoethanolamine. Phosphatidylethanolamine + H2O <=> 2-Acyl-sn-glycero-3-phosphoethanolamine + Fatty acid (R02054, EC 3.1.1.32). Catalysed by phospholipase A1/A2: pldA.
2-Acyl-sn-glycero-3-phosphoethanolamine => Phosphatidylethanolamine. Acyl-[acyl-carrier protein] + 2-Acyl-sn-glycero-3-phosphoethanolamine <=> Acyl-carrier protein + Phosphatidylethanolamine (R04864, EC 2.3.1.40). Catalysed by acyl-[acyl-carrier-protein]-phospholipid O-acyltransferase / long-chain-fatty-acid--[acyl-carrier-protein] ligase: aas (AB0856_003032).
CDP-diacylglycerol => Phosphatidylglycerophosphate. CDP-diacylglycerol + sn-Glycerol 3-phosphate <=> CMP + Phosphatidylglycerophosphate (R01801, EC 2.7.8.5). Catalysed by CDP-diacylglycerol---glycerol-3-phosphate 3-phosphatidyltransferase: pgsA (AB0856_001727).
Phosphatidylglycerophosphate => Phosphatidylglycerol. Phosphatidylglycerophosphate + H2O <=> Phosphatidylglycerol + Orthophosphate (R02029, EC 3.1.3.27). Catalysed by phosphatidylglycerophosphatase A: pgpA (AB0856_000742).
Phosphatidylglycerol => 1,2-Diacyl-sn-glycerol + 1,2-Diacyl-sn-glycerol. Phosphatidylglycerol + H2O <=> 1,2-Diacyl-sn-glycerol + sn-Glycerol 3-phosphate (R02027, EC 3.1.4.3). Catalysed by phospholipase C: AB0856_001764.
Phosphatidylglycerol => Cardiolipin. 2 Phosphatidylglycerol <=> Cardiolipin + Glycerol (R07390, EC 2.7.8.-). Catalysed by cardiolipin synthase A/B: cls (AB0856_002172).

Other genes on the map
pldB (AB0856_003725): lysophospholipase [K01048; EC 3.1.1.5]

Modules complete in this genome
Phosphatidylethanolamine (PE) biosynthesis, PA => PS => PE (M00093)
